Pathway: Degradation of flavonoids - Komagataeibacter sucrofermentans
KEGG pathway ksu00946
Organism: Komagataeibacter sucrofermentans (Prokaryotes > Bacteria > Alphaproteobacteria > Komagataeibacter)
Genes are placed on KEGG's reference pathway by orthology. The organism may not use every step.
Class: Metabolism > Biosynthesis of other secondary metabolites

## Reactions
Daidzin => Daidzein. Daidzin + H2O <=> Daidzein + beta-D-Glucose (R13051, EC 3.2.1.21). Catalysed by beta-glucosidase: ACM0P6_11655, ACM0P6_12360.
Genistin => Genistein. Genistin + H2O <=> Genistein + beta-D-Glucose (R13052, EC 3.2.1.21). Catalysed by beta-glucosidase: ACM0P6_11655, ACM0P6_12360.
Isoquercitrin => Quercetin. Isoquercitrin + H2O <=> Quercetin + beta-D-Glucose (R13065, EC 3.2.1.21). Catalysed by beta-glucosidase: ACM0P6_11655, ACM0P6_12360.
Naringenin 7-O-beta-D-glucoside => Naringenin. Naringenin 7-O-beta-D-glucoside + H2O <=> Naringenin + beta-D-Glucose (R13081, EC 3.2.1.21). Catalysed by beta-glucosidase: ACM0P6_11655, ACM0P6_12360.
